Organism: Schizosaccharomyces octosporus yFS286. Proteins placed by automatic annotation (unreviewed entries).

Member: tRNA carboxymethyluridine synthase (EC 2.3.1.311). Genes: SOCG_01021 (S9PZ61)
  uridine(34) in tRNA + acetyl-CoA + S-adenosyl-L-methionine + H2O = 5-(carboxymethyl)uridine(34) in tRNA + 5'-deoxyadenosine + L-methionine + CoA + 2 H(+) [RHEA:61020]
Other members. Genes: NCS6 (SOCG_04739, S9PR38), SOCG_04056 (S9PSD8), NCS2 (SOCG_04900, S9PW32), URM1 (SOCG_03720, S9PWC4), SOCG_03580 (S9PZ62), SOCG_02501 (S9Q172), SOCG_02878 (S9R5T4), SOCG_03259 (S9R723), UBA4 (SOCG_02063, S9R8S1)

Pathway: 5-methoxycarbonylmethyl-2-thiouridine-tRNA biosynthesis (trna modification) in Schizosaccharomyces octosporus yFS286.
